Clusters of the STRING functional association network
Organism: Brevibacterium linens

RNA polymerase, and Large ribosomal subunit rRNA binding: nusG, rplK, rplA, rpoB, rpoC
Mixed, incl. Translational readthrough, and Selenocysteine metabolic process: AOP55487.1, AOP55488.1, selD, AOP55494.1, AOP55495.1, AOP55496.1
Response to nitrosative stress, and Purine metabolism: AOP52141.1, AOP53617.1, AOP53618.1, AOP54595.1, AOP55507.1
Mixed, incl. NADPH-dependent FMN reductase-like, and Domain of unknown function (DUF4190): AOP52612.1, AOP52613.1, AOP52614.1, AOP52615.1, AOP52616.1, AOP52617.1
Thiamine diphosphate metabolic process, and ThiF family: thiC, AOP52738.1, AOP52739.1, AOP52740.1, AOP52741.1, AOP52821.1, AOP52822.1, AOP52898.1, AOP53308.1, thiG, AOP53310.1, AOP53311.1, thiE, AOP53819.1, AOP54706.1, AOP54707.1, thiE-2, AOP54709.1
Thiamine metabolic process: thiC, AOP53308.1, thiG, AOP53310.1, AOP53311.1, thiE, AOP53819.1, AOP54706.1, AOP54707.1, thiE-2, AOP54709.1
Thiamine metabolic process: thiE, AOP53819.1, AOP54706.1, AOP54707.1, thiE-2, AOP54709.1
Mixed, incl. ABC/ECF transporter, transmembrane component, and Calcineurin-like phosphoesterase: AOP52738.1, AOP52739.1, AOP52740.1, AOP52741.1, AOP52821.1, AOP52822.1
Mixed, incl. Sulfur amino acid metabolic process, and Sulfate assimilation: AOP52116.1, AOP52373.1, AOP52798.1, AOP52799.1, AOP52888.1, AOP52889.1, AOP52890.1, AOP52891.1, AOP52892.1, AOP52893.1, AOP52894.1, AOP52895.1, AOP52896.1, AOP52897.1, AOP53273.1, AOP53274.1, AOP53275.1, metXA, AOP53813.1, AOP54376.1, AOP54377.1, AOP54391.1, AOP54392.1, AOP54634.1, AOP54751.1, AOP54752.1, AOP54753.1, cysS, AOP55222.1, AOP55443.1, AOP55444.1, AOP55445.1, AOP55446.1, AOP55447.1
Mixed, incl. Sulfur amino acid metabolic process, and Sulfate assimilation: AOP52116.1, AOP52373.1, AOP52888.1, AOP52889.1, AOP52890.1, AOP52891.1, AOP52892.1, AOP52893.1, AOP52894.1, AOP52895.1, AOP52896.1, AOP52897.1, metXA, AOP53813.1, AOP54376.1, AOP54377.1, AOP54391.1, AOP54392.1, AOP54634.1, AOP54751.1, AOP54752.1, AOP54753.1, cysS, AOP55222.1, AOP55443.1, AOP55444.1, AOP55445.1, AOP55446.1, AOP55447.1
Mixed, incl. Sulfur amino acid metabolic process, and Sulfate assimilation: AOP52116.1, AOP52373.1, AOP52888.1, AOP52889.1, AOP52890.1, AOP52891.1, AOP52892.1, AOP52893.1, AOP52894.1, AOP52895.1, AOP52896.1, AOP52897.1, metXA, AOP53813.1, AOP54376.1, AOP54377.1, AOP54634.1, cysS, AOP55222.1, AOP55443.1, AOP55444.1, AOP55445.1, AOP55446.1, AOP55447.1
Mixed, incl. Sulfur amino acid metabolic process, and Sulfate assimilation: AOP52116.1, AOP52373.1, AOP52888.1, AOP52889.1, AOP52890.1, AOP52891.1, AOP52892.1, AOP52893.1, AOP52894.1, AOP52895.1, AOP52896.1, AOP52897.1, metXA, AOP53813.1, AOP54376.1, AOP54377.1, AOP54634.1, cysS, AOP55222.1
Sulfate assimilation, and Adenylyltransferase complex: AOP52890.1, AOP52891.1, AOP52892.1, AOP52893.1, AOP52894.1, AOP52895.1
Cys/Met metabolism, pyridoxal phosphate-dependent enzyme, and Methionine metabolic process: AOP52116.1, AOP52373.1, metXA, AOP53813.1, AOP54634.1, AOP55222.1
Mixed, incl. ABC-2 type transporter, and DegT/DnrJ/EryC1/StrS aminotransferase family: AOP55443.1, AOP55444.1, AOP55445.1, AOP55446.1, AOP55447.1
Mixed, incl. Amino-acid transport, and Lipoprotein: AOP54391.1, AOP54392.1, AOP54751.1, AOP54752.1, AOP54753.1
Cobalamin-independent synthase, Catalytic domain, and LysR substrate binding domain: AOP52798.1, AOP52799.1, AOP53273.1, AOP53274.1, AOP53275.1
Mixed, incl. Iron-sulfur cluster assembly, and Small Multidrug Resistance protein: AOP52363.1, AOP52364.1, AOP52365.1, AOP52366.1, AOP52367.1, AOP52368.1, AOP53837.1, AOP53839.1, AOP53840.1, AOP53841.1, AOP53842.1, AOP53843.1, AOP53844.1, AOP53845.1, AOP53846.1, AOP53847.1, AOP53848.1, AOP53849.1, AOP53850.1
Mixed, incl. Iron-sulfur cluster assembly, and Rieske-like [2Fe-2S] domain: AOP53837.1, AOP53839.1, AOP53840.1, AOP53841.1, AOP53842.1, AOP53843.1, AOP53844.1, AOP53845.1, AOP53846.1, AOP53847.1, AOP53848.1, AOP53849.1, AOP53850.1
Mixed, incl. SUF system FeS cluster assembly, SufBD, and Aminotransferase class-V, pyridoxal-phosphate binding site: AOP53839.1, AOP53840.1, AOP53841.1, AOP53842.1, AOP53844.1, AOP53845.1
Small Multidrug Resistance protein, and Alpha/beta hydrolase family: AOP52363.1, AOP52364.1, AOP52365.1, AOP52366.1, AOP52367.1
Mostly uncharacterized, incl. Acetyltransferase (GNAT) domain, and Magnesium ion transport: AOP51782.1, AOP51783.1, AOP52194.1, AOP52460.1, AOP52461.1, AOP52565.1, AOP52566.1, AOP52567.1, AOP52658.1, AOP53390.1, AOP53391.1, tatB, AOP53393.1, AOP53394.1, AOP53395.1, AOP53396.1, AOP54234.1, AOP54902.1, AOP54903.1, AOP54904.1, AOP54905.1, AOP54906.1, AOP54907.1, mscL, AOP55253.1, AOP55442.1
Mixed, incl. Magnesium ion transport, and Phenazine biosynthesis: AOP51782.1, AOP51783.1, AOP52194.1, AOP52460.1, AOP52461.1, AOP53390.1, AOP53391.1, tatB, AOP53393.1, AOP53394.1, AOP53395.1, AOP53396.1, AOP55253.1
Mixed, incl. Magnesium ion transport, and Immunoglobulin-like fold: AOP53390.1, AOP53391.1, tatB, AOP53393.1, AOP53394.1, AOP53395.1, AOP53396.1
Mixed, incl. Acetyltransferase (GNAT) domain, and Acetyltransferase (GNAT) family: AOP52565.1, AOP52566.1, AOP52567.1, AOP52658.1, AOP54234.1, AOP54902.1, AOP54903.1, AOP54904.1, AOP54905.1, AOP54906.1, AOP54907.1, mscL, AOP55442.1
Mixed, incl. Cyclo-ligase activity, and UDP-glucose metabolic process: AOP54902.1, AOP54903.1, AOP54904.1, AOP54905.1, AOP54906.1, AOP54907.1, mscL
Mixed, incl. Acetyltransferase (GNAT) domain, and Major intrinsic protein: AOP52565.1, AOP52566.1, AOP52567.1, AOP52658.1, AOP54234.1, AOP55442.1
Mostly uncharacterized, incl. Oxidoreductase activity, acting on a sulfur group of donors, disulfide as acceptor, and Metalloendopeptidase activity: AOP52161.1, AOP52163.1, AOP52561.1, AOP52562.1, AOP52563.1, AOP52689.1, AOP52690.1, AOP52691.1, AOP52692.1, AOP52693.1, def, AOP52696.1, msrA, AOP52698.1, AOP52699.1, AOP52700.1, AOP52701.1, AOP52702.1, greA, AOP53255.1, mca, AOP53257.1, AOP53999.1, AOP54000.1, AOP54001.1
Mostly uncharacterized, incl. Sterol-sensing domain, and Oxaloacetate metabolic process: AOP52689.1, AOP52690.1, AOP52691.1, AOP52692.1, AOP52693.1, def, AOP52696.1, AOP52698.1, AOP52699.1, AOP52700.1, AOP52701.1, AOP52702.1
Mixed, incl. Oxaloacetate metabolic process, and MaoC like domain: AOP52692.1, AOP52693.1, def, AOP52696.1, AOP52698.1, AOP52699.1
Mixed, incl. Initiation factor, and Ribosomal large subunit assembly: rplT, rpmI, infC, rpsO, rpsI, rplM
Mixed, incl. RNA polymerase binding, and GlcNAc-PI de-N-acetylase: AOP52161.1, AOP52163.1, greA, AOP53255.1, mca, AOP53257.1
Mixed, incl. Phosphorelay signal transduction system, and Phosphate ion transport: AOP52101.1, AOP52529.1, AOP52923.1, AOP52924.1, AOP52925.1, AOP52926.1, AOP52927.1, AOP53203.1, AOP53212.1, AOP53213.1, AOP53214.1, ahcY, AOP53216.1, AOP53217.1, AOP53219.1, AOP53220.1, AOP53221.1, AOP53222.1, AOP53223.1, AOP53224.1, AOP53225.1, AOP53226.1, AOP53227.1, hpf, AOP54931.1, AOP54932.1, AOP54988.1, AOP54989.1, AOP54990.1, AOP55029.1, AOP55030.1, AOP55031.1, AOP55032.1, AOP55034.1, AOP55035.1, ppk, AOP55037.1, AOP55038.1, AOP55039.1, AOP55040.1, pstB, AOP55047.1, AOP55048.1, AOP55049.1, AOP55078.1, AOP55079.1, AOP55080.1, AOP55081.1, AOP55082.1, AOP55083.1, AOP55084.1, AOP55085.1, AOP55086.1, AOP55087.1, AOP55400.1, AOP55401.1, AOP55402.1, AOP55403.1, AOP55404.1
Mixed, incl. Phosphate ion transport, and Transcriptional regulatory protein, C terminal: AOP52101.1, AOP52529.1, AOP52923.1, AOP52924.1, AOP52925.1, AOP52926.1, AOP52927.1, AOP53203.1, AOP53212.1, AOP53213.1, AOP53214.1, ahcY, AOP53216.1, AOP53217.1, AOP53219.1, AOP53220.1, AOP53221.1, AOP53222.1, AOP53223.1, AOP53224.1, AOP53225.1, AOP53226.1, AOP53227.1, hpf, AOP54931.1, AOP54932.1, AOP54988.1, AOP54989.1, AOP54990.1, AOP55029.1, AOP55030.1, AOP55031.1, AOP55032.1, AOP55034.1, AOP55035.1, ppk, AOP55037.1, AOP55038.1, AOP55039.1, AOP55040.1, pstB, AOP55047.1, AOP55048.1, AOP55049.1, AOP55400.1, AOP55401.1, AOP55402.1, AOP55403.1, AOP55404.1
Mixed, incl. Phosphate ion transport, and Transcriptional regulatory protein, C terminal: AOP52101.1, AOP52529.1, AOP52923.1, AOP52924.1, AOP52925.1, AOP52926.1, AOP52927.1, AOP54931.1, AOP54932.1, AOP54988.1, AOP54989.1, AOP54990.1, AOP55029.1, AOP55030.1, AOP55031.1, AOP55032.1, AOP55034.1, AOP55035.1, ppk, AOP55037.1, AOP55038.1, AOP55039.1, AOP55040.1, pstB, AOP55047.1, AOP55048.1, AOP55049.1, AOP55400.1, AOP55401.1, AOP55402.1, AOP55403.1, AOP55404.1
Mixed, incl. Phosphate ion transport, and Transcriptional regulatory protein, C terminal: AOP52101.1, AOP52529.1, AOP54931.1, AOP54932.1, AOP54988.1, AOP54989.1, AOP54990.1, AOP55029.1, AOP55030.1, AOP55031.1, AOP55032.1, AOP55034.1, AOP55035.1, ppk, AOP55037.1, AOP55038.1, AOP55039.1, AOP55040.1, pstB, AOP55047.1, AOP55048.1, AOP55049.1
Phosphate ion transport, and Transcriptional regulatory protein, C terminal: AOP52529.1, AOP54931.1, AOP54932.1, AOP54988.1, AOP54989.1, AOP54990.1, AOP55034.1, AOP55035.1, ppk, AOP55037.1, AOP55038.1, AOP55039.1, AOP55040.1, pstB
Phosphate ion transmembrane transport, and Phosphate transport: AOP54990.1, AOP55038.1, AOP55039.1, AOP55040.1, pstB
OmpR/PhoB-type DNA-binding domain, and His Kinase A (phosphoacceptor) domain: AOP52529.1, AOP54931.1, AOP54932.1, AOP54988.1, AOP54989.1
Mixed, incl. HAMP (Histidine kinases, Adenylyl cyclases, Methyl binding proteins, Phosphatases) domain, and OmpR/PhoB-type DNA-binding domain: AOP52923.1, AOP52924.1, AOP52925.1, AOP52926.1, AOP52927.1, AOP55400.1, AOP55401.1, AOP55402.1, AOP55403.1, AOP55404.1
